Target: H2-T23
Organism: Mus musculus (translated from human by orthology)
Identifier: P06339
Protein name: H-2 class I histocompatibility antigen, D-37 alpha chain

Regulation collected from pathway and interaction resources:
- B2m (Beta-2-microglobulin) activates H2-T23 [DIP, HINT, HPRD, Lit-BM-17, SPIKE, Wang; PMID 9660937, 10064069, 12411439, 15821084, 16474394, 18332182, 18339401, 18448674, 28972140, 30087334, 35108401, 35347236, 35705051, 38691588, 9605335, 16189514]
- Klrd1 (Natural killer cells antigen CD94) acts on H2-T23 [HINT, HPRD, Ramilowski2015, SPIKE; PMID 18083576, 18332182, 18448674, 9886400, 14734748, 9486650, 9815261, 16189514]
- Myc (Myc proto-oncogene protein) inhibits H2-T23 [SPIKE; PMID 17093053]
- Signalling regulators without a cited paper, each activates H2-T23: Fgfr1, Hmbs, Ifna1, Ifna11, Ifna12, Ifna13, Ifna14, Ifna15, Ifna16, Ifna2, Ifna4, Ifna5, Ifna6, Ifna7, Ifna9, Ifnab, Ifng, Ifnl2, Ifnl3, Runx1, Steap1 [Wang]
- Rfx1 (MHC class II regulatory factor RFX1) induces transcription of H2-T23 [ExTRI, NTNU.Curated; PMID 10779326, 11258423, 12618906, 15461447, 16166641, 16730065, 8051086, 9118943, 9401005, 9806546]
- Rfx5 (DNA-binding protein Rfx5) induces transcription of H2-T23 [ENCODE-proximal, ExTRI, HTRI, HTRIdb, NTNU.Curated, DoRothEA confidence D; PMID 10779326, 11258423, 12618906, 12697811, 14678199, 17611194, 8717517, 9401005, 9806546]
- Rfxank (DNA-binding protein RFXANK) induces transcription of H2-T23 [ExTRI, NTNU.Curated; PMID 10779326, 11258423, 12215433, 12618906, 16166641, 16236793, 7935401, 9806546]
- Rfxap (Regulatory factor X-associated protein) induces transcription of H2-T23 [ExTRI, NTNU.Curated; PMID 10779326, 11258423, 12618906, 9118943, 9806546]
- Stat1 induces transcription of H2-T23 [ARACNe-GTEx, DoRothEA-A, ENCODE-proximal, ExTRI, HTRI, HTRIdb, PAZAR, TRRUST, DoRothEA confidence A; PMID 11137213, 17579067, 19122651, 8702722, 9858567]
- Nfya (Nuclear transcription factor Y subunit alpha) induces transcription of H2-T23 [NTNU.Curated; PMID 10779326, 16730065, 8051086]
- Creb1 (Cyclic AMP-responsive element-binding protein 1) induces transcription of H2-T23 [NTNU.Curated; PMID 15461447, 16730065]
- Foxp3 (Forkhead box protein P3) induces transcription of H2-T23 [ExTRI, HTRIdb, NTNU.Curated; PMID 24523508, 20554955]
- Myc (Myc proto-oncogene protein) induces transcription of H2-T23 [ExTRI, SIGNOR, TRRUST, DoRothEA confidence D; PMID 17637797, 8206526]
- Mycn (N-myc proto-oncogene protein) induces transcription of H2-T23 [ExTRI, NTNU.Curated, TRRUST, DoRothEA confidence D; PMID 8428579, 8895520]
- Ar (Androgen receptor) regulates transcription of H2-T23 [DoRothEA-reviews, DoRothEA confidence A; PMID 17721441]
- Gata1 (Erythroid transcription factor) induces transcription of H2-T23 [ExTRI, GEREDB, NTNU.Curated; PMID 15226423]
- Hivep2 (Transcription factor HIVEP2) induces transcription of H2-T23 [TRRUST, DoRothEA confidence D; PMID 1409593]
- Ppara (Peroxisome proliferator-activated receptor alpha) induces transcription of H2-T23 [ExTRI, NTNU.Curated; PMID 11861426]
- Binding partners, no direction known: Calr [BioGRID, DIP; PMID 9427624]; H2-M3 [HINT, IntAct; PMID 20483783, 33961781]; H2-Q1 [HINT, IntAct; PMID 20483783, 33961781]; H2-Q2 [HINT, IntAct; PMID 20483783, 33961781]; H2-T23 [HINT, HPRD; PMID 12411439, 18332182, 18339401, 18448674, 28972140, 30087334, 35347236, 35705051, 9605335, 9660937]; Ppp1r16a [HPRD, SPIKE; PMID 16169070, 17145710]